AGORA2 Bifidobacterium adolescentis ERR2221193: Purine catabolism
Organism: Bifidobacterium adolescentis ERR2221193
4 reactions and 9 genes.

1. 5aizc decarboxylase, EC 4.1.1.21
   5-amino-1-(5-phospho-D-ribosyl)imidazole-4-carboxylate + H+ → 5-amino-1-(5-phospho-D-ribosyl)imidazole + CO2  (cytosol)
   Genes: (ERR2221193.contigs.RAST.CDS.3403 and (ERR2221193.contigs.RAST.CDS.560 or ERR2221193.contigs.RAST.CDS.3404)) or ERR2221193.contigs.RAST.CDS.3403 or (ERR2221193.contigs.RAST.CDS.560 or ERR2221193.contigs.RAST.CDS.3404)

2. adenosine hydrolase, EC 3.2.2.8
   Adenosine + H2O → Adenine + D-ribose  (cytosol)
   Genes: ERR2221193.contigs.RAST.CDS.3025 or ERR2221193.contigs.RAST.CDS.2232

3. allantoinase, EC 3.5.2.5
   Allantoin + H2O → allantoate + H+  (cytosol)
   Genes: ERR2221193.contigs.RAST.CDS.2151

4. xanthine phosphoribosyltransferase, EC 2.4.2.22, 2.4.2.8
   5-Phospho-alpha-D-ribose 1-diphosphate + Xanthine → Diphosphate + Xanthosine 5-phosphate  (cytosol)
   Genes: ERR2221193.contigs.RAST.CDS.3535 or (ERR2221193.contigs.RAST.CDS.509 or ERR2221193.contigs.RAST.CDS.2084)

Genes: ERR2221193.contigs.RAST.CDS.3403, ERR2221193.contigs.RAST.CDS.560, ERR2221193.contigs.RAST.CDS.3404, ERR2221193.contigs.RAST.CDS.3025, ERR2221193.contigs.RAST.CDS.2232, ERR2221193.contigs.RAST.CDS.2151, ERR2221193.contigs.RAST.CDS.3535, ERR2221193.contigs.RAST.CDS.509, ERR2221193.contigs.RAST.CDS.2084